Aliivibrio_finisterrensis_MAG_02_testmultiplegenomes (TheMEMOLab/SalmonMicrobialGenomeAtlas_SMGA): Reactions with no subsystem (part 2 of 3)
Organism: Aliivibrio finisterrensis
308 reactions and 277 genes.

107. methionyl aminopeptidase
   H2O + L glycinylglutamate <-> L-Glutamate + Glycine  (cytosol)
   Genes: Aliivibrio_finisterrensis_MAG_02__testmultiplegenomes.RAST.CDS.3307 or (Aliivibrio_finisterrensis_MAG_02__testmultiplegenomes.RAST.CDS.1597 or Aliivibrio_finisterrensis_MAG_02__testmultiplegenomes.RAST.CDS.1598 or Aliivibrio_finisterrensis_MAG_02__testmultiplegenomes.RAST.CDS.310) or Aliivibrio_finisterrensis_MAG_02__testmultiplegenomes.RAST.CDS.2416 or Aliivibrio_finisterrensis_MAG_02__testmultiplegenomes.RAST.CDS.964

108. 10 Formyltetrahydrofolate L glutamate ligase ADP forming, EC 6.3.2.12, 6.3.2.17
   ATP + L-Glutamate + 10-Formyltetrahydrofolate -> H+ + ADP + Phosphate + 10-Formyltetrahydrofolyl L-glutamate  (cytosol)
   Genes: Aliivibrio_finisterrensis_MAG_02__testmultiplegenomes.RAST.CDS.5029 and Aliivibrio_finisterrensis_MAG_02__testmultiplegenomes.RAST.CDS.5029

109. gamma glutamyltranspeptidase family protein, EC 2.3.2.2
   H+ + L-Glutamate + L-3-Cyanoalanine -> H2O + CO2 + Gamma-Glutamyl-3-aminopropiononitrile  (cytosol)
   Genes: Aliivibrio_finisterrensis_MAG_02__testmultiplegenomes.RAST.CDS.1010 or Aliivibrio_finisterrensis_MAG_02__testmultiplegenomes.RAST.CDS.3798

110. methionyl aminopeptidase
   H2O + alaglu <-> L-Glutamate + L-Alanine  (cytosol)
   Genes: Aliivibrio_finisterrensis_MAG_02__testmultiplegenomes.RAST.CDS.3307 or (Aliivibrio_finisterrensis_MAG_02__testmultiplegenomes.RAST.CDS.1597 or Aliivibrio_finisterrensis_MAG_02__testmultiplegenomes.RAST.CDS.310 or Aliivibrio_finisterrensis_MAG_02__testmultiplegenomes.RAST.CDS.1598) or Aliivibrio_finisterrensis_MAG_02__testmultiplegenomes.RAST.CDS.2416 or Aliivibrio_finisterrensis_MAG_02__testmultiplegenomes.RAST.CDS.964

111. RXN0 6975c, EC 3.4.13.18
   H2O + alaasp <-> L-Alanine + L-Aspartate  (cytosol)
   Genes: Aliivibrio_finisterrensis_MAG_02__testmultiplegenomes.RAST.CDS.3307 or (Aliivibrio_finisterrensis_MAG_02__testmultiplegenomes.RAST.CDS.1597 or Aliivibrio_finisterrensis_MAG_02__testmultiplegenomes.RAST.CDS.310 or Aliivibrio_finisterrensis_MAG_02__testmultiplegenomes.RAST.CDS.1598) or Aliivibrio_finisterrensis_MAG_02__testmultiplegenomes.RAST.CDS.2416 or Aliivibrio_finisterrensis_MAG_02__testmultiplegenomes.RAST.CDS.964

112. methionyl aminopeptidase
   H2O + H+ + metala <-> L-Methionine + L-Alanine  (cytosol)
   Genes: Aliivibrio_finisterrensis_MAG_02__testmultiplegenomes.RAST.CDS.3307 or (Aliivibrio_finisterrensis_MAG_02__testmultiplegenomes.RAST.CDS.1598 or Aliivibrio_finisterrensis_MAG_02__testmultiplegenomes.RAST.CDS.310 or Aliivibrio_finisterrensis_MAG_02__testmultiplegenomes.RAST.CDS.1597) or Aliivibrio_finisterrensis_MAG_02__testmultiplegenomes.RAST.CDS.2416 or Aliivibrio_finisterrensis_MAG_02__testmultiplegenomes.RAST.CDS.964

113. RXN0 6976c, EC 3.4.13.18
   H2O + alagln <-> L-Glutamine + L-Alanine  (cytosol)
   Genes: Aliivibrio_finisterrensis_MAG_02__testmultiplegenomes.RAST.CDS.3307 or (Aliivibrio_finisterrensis_MAG_02__testmultiplegenomes.RAST.CDS.1598 or Aliivibrio_finisterrensis_MAG_02__testmultiplegenomes.RAST.CDS.310 or Aliivibrio_finisterrensis_MAG_02__testmultiplegenomes.RAST.CDS.1597) or Aliivibrio_finisterrensis_MAG_02__testmultiplegenomes.RAST.CDS.2416 or Aliivibrio_finisterrensis_MAG_02__testmultiplegenomes.RAST.CDS.964

114. RXN0 6977c, EC 3.4.13.18
   H2O + L-alanylglycine <-> L-Alanine + Glycine  (cytosol)
   Genes: Aliivibrio_finisterrensis_MAG_02__testmultiplegenomes.RAST.CDS.3307 or (Aliivibrio_finisterrensis_MAG_02__testmultiplegenomes.RAST.CDS.310 or Aliivibrio_finisterrensis_MAG_02__testmultiplegenomes.RAST.CDS.1598 or Aliivibrio_finisterrensis_MAG_02__testmultiplegenomes.RAST.CDS.1597) or Aliivibrio_finisterrensis_MAG_02__testmultiplegenomes.RAST.CDS.2416 or Aliivibrio_finisterrensis_MAG_02__testmultiplegenomes.RAST.CDS.964

115. RXN0 6978c, EC 3.4.13.18
   H2O + L alaninylhistidine <-> L-Alanine + L-Histidine  (cytosol)
   Genes: Aliivibrio_finisterrensis_MAG_02__testmultiplegenomes.RAST.CDS.3307 or (Aliivibrio_finisterrensis_MAG_02__testmultiplegenomes.RAST.CDS.1597 or Aliivibrio_finisterrensis_MAG_02__testmultiplegenomes.RAST.CDS.310 or Aliivibrio_finisterrensis_MAG_02__testmultiplegenomes.RAST.CDS.1598) or Aliivibrio_finisterrensis_MAG_02__testmultiplegenomes.RAST.CDS.2416 or Aliivibrio_finisterrensis_MAG_02__testmultiplegenomes.RAST.CDS.964

116. methionyl aminopeptidase
   H2O + L alaninylthreonine <-> L-Alanine + L-Threonine  (cytosol)
   Genes: Aliivibrio_finisterrensis_MAG_02__testmultiplegenomes.RAST.CDS.3307 or (Aliivibrio_finisterrensis_MAG_02__testmultiplegenomes.RAST.CDS.1598 or Aliivibrio_finisterrensis_MAG_02__testmultiplegenomes.RAST.CDS.310 or Aliivibrio_finisterrensis_MAG_02__testmultiplegenomes.RAST.CDS.1597) or Aliivibrio_finisterrensis_MAG_02__testmultiplegenomes.RAST.CDS.2416 or Aliivibrio_finisterrensis_MAG_02__testmultiplegenomes.RAST.CDS.964

117. RXN0 6974c, EC 3.4.13.18
   H2O + L Glycinylmethionine <-> L-Methionine + Glycine  (cytosol)
   Genes: Aliivibrio_finisterrensis_MAG_02__testmultiplegenomes.RAST.CDS.3307 or (Aliivibrio_finisterrensis_MAG_02__testmultiplegenomes.RAST.CDS.1597 or Aliivibrio_finisterrensis_MAG_02__testmultiplegenomes.RAST.CDS.1598 or Aliivibrio_finisterrensis_MAG_02__testmultiplegenomes.RAST.CDS.310) or Aliivibrio_finisterrensis_MAG_02__testmultiplegenomes.RAST.CDS.2416 or Aliivibrio_finisterrensis_MAG_02__testmultiplegenomes.RAST.CDS.964

118. RXN0 6987c, EC 3.4.13.18
   H2O + glyasp <-> L-Aspartate + Glycine  (cytosol)
   Genes: Aliivibrio_finisterrensis_MAG_02__testmultiplegenomes.RAST.CDS.3307 or (Aliivibrio_finisterrensis_MAG_02__testmultiplegenomes.RAST.CDS.1597 or Aliivibrio_finisterrensis_MAG_02__testmultiplegenomes.RAST.CDS.310 or Aliivibrio_finisterrensis_MAG_02__testmultiplegenomes.RAST.CDS.1598) or Aliivibrio_finisterrensis_MAG_02__testmultiplegenomes.RAST.CDS.2416 or Aliivibrio_finisterrensis_MAG_02__testmultiplegenomes.RAST.CDS.964

119. methionyl aminopeptidase
   H2O + glyasn <-> Glycine + L-Asparagine  (cytosol)
   Genes: Aliivibrio_finisterrensis_MAG_02__testmultiplegenomes.RAST.CDS.3307 or (Aliivibrio_finisterrensis_MAG_02__testmultiplegenomes.RAST.CDS.1597 or Aliivibrio_finisterrensis_MAG_02__testmultiplegenomes.RAST.CDS.310 or Aliivibrio_finisterrensis_MAG_02__testmultiplegenomes.RAST.CDS.1598) or Aliivibrio_finisterrensis_MAG_02__testmultiplegenomes.RAST.CDS.2416 or Aliivibrio_finisterrensis_MAG_02__testmultiplegenomes.RAST.CDS.964

120. RXN0 6983c, EC 3.4.13.18
   H2O + L glycinylglutamine <-> L-Glutamine + Glycine  (cytosol)
   Genes: Aliivibrio_finisterrensis_MAG_02__testmultiplegenomes.RAST.CDS.3307 or (Aliivibrio_finisterrensis_MAG_02__testmultiplegenomes.RAST.CDS.1598 or Aliivibrio_finisterrensis_MAG_02__testmultiplegenomes.RAST.CDS.310 or Aliivibrio_finisterrensis_MAG_02__testmultiplegenomes.RAST.CDS.1597) or Aliivibrio_finisterrensis_MAG_02__testmultiplegenomes.RAST.CDS.2416 or Aliivibrio_finisterrensis_MAG_02__testmultiplegenomes.RAST.CDS.964

121. Gly Leu aminopeptidase, EC 3.4.11.2
   H2O + Glycylleucine <-> Glycine + L-Leucine  (cytosol)
   Genes: Aliivibrio_finisterrensis_MAG_02__testmultiplegenomes.RAST.CDS.3307 or (Aliivibrio_finisterrensis_MAG_02__testmultiplegenomes.RAST.CDS.310 or Aliivibrio_finisterrensis_MAG_02__testmultiplegenomes.RAST.CDS.1598 or Aliivibrio_finisterrensis_MAG_02__testmultiplegenomes.RAST.CDS.1597) or Aliivibrio_finisterrensis_MAG_02__testmultiplegenomes.RAST.CDS.2416 or Aliivibrio_finisterrensis_MAG_02__testmultiplegenomes.RAST.CDS.964

122. Gly Phe aminopeptidase, EC 3.4.11.2
   H2O + Glycylphenylalanine <-> Glycine + L-Phenylalanine  (cytosol)
   Genes: Aliivibrio_finisterrensis_MAG_02__testmultiplegenomes.RAST.CDS.3307 or (Aliivibrio_finisterrensis_MAG_02__testmultiplegenomes.RAST.CDS.1597 or Aliivibrio_finisterrensis_MAG_02__testmultiplegenomes.RAST.CDS.1598 or Aliivibrio_finisterrensis_MAG_02__testmultiplegenomes.RAST.CDS.310) or Aliivibrio_finisterrensis_MAG_02__testmultiplegenomes.RAST.CDS.2416 or Aliivibrio_finisterrensis_MAG_02__testmultiplegenomes.RAST.CDS.964

123. Gly Try aminopeptidase, EC 3.4.11.2
   H2O + glytyr <-> Glycine + L-Tyrosine  (cytosol)
   Genes: Aliivibrio_finisterrensis_MAG_02__testmultiplegenomes.RAST.CDS.3307 or (Aliivibrio_finisterrensis_MAG_02__testmultiplegenomes.RAST.CDS.1597 or Aliivibrio_finisterrensis_MAG_02__testmultiplegenomes.RAST.CDS.1598 or Aliivibrio_finisterrensis_MAG_02__testmultiplegenomes.RAST.CDS.310) or Aliivibrio_finisterrensis_MAG_02__testmultiplegenomes.RAST.CDS.2416 or Aliivibrio_finisterrensis_MAG_02__testmultiplegenomes.RAST.CDS.964

124. L methionine thioredoxin disulfide S oxidoreductase L methionine R S oxide forming, EC 1.8.4.14
   H2O + L-Methionine + Oxidized thioredoxin <-> Reduced thioredoxin + L-methionine-R-sulfoxide  (cytosol)
   Genes: Aliivibrio_finisterrensis_MAG_02__testmultiplegenomes.RAST.CDS.3859

125. AMP sulfite thioredoxin disulfide oxidoreductaseadenosine 5 phosphosulfate forming, EC 1.8.4.10
   Adenosine 5'-phosphosulfate + Reduced thioredoxin -> H+ + AMP + Sulfite + Oxidized thioredoxin  (cytosol)
   Genes: Aliivibrio_finisterrensis_MAG_02__testmultiplegenomes.RAST.CDS.4483

126. peptide methionine thioredoxin disulfide S oxidoreductase, EC 1.8.4.12
   H2O + Oxidized thioredoxin + peptmet_L <-> Reduced thioredoxin + peptmetox_L  (cytosol)
   Genes: Aliivibrio_finisterrensis_MAG_02__testmultiplegenomes.RAST.CDS.1809 or Aliivibrio_finisterrensis_MAG_02__testmultiplegenomes.RAST.CDS.4303

127. O3 acetyl L serine thiosulfate 2 amino 2 carboxyethyltransferase reducing L cysteine forming, EC 2.5.1.47, 2.5.1.49
   O-Acetyl-L-serine + Thiosulfate + Reduced thioredoxin -> H+ + Acetate + Sulfite + L-Cysteine + Oxidized thioredoxin  (cytosol)
   Genes: Aliivibrio_finisterrensis_MAG_02__testmultiplegenomes.RAST.CDS.5474

128. hydrogen peroxide reductase thioredoxin, EC 1.11.1.-
   Hydrogen peroxide + Reduced thioredoxin -> 2 H2O + Oxidized thioredoxin  (cytosol)
   Genes: Aliivibrio_finisterrensis_MAG_02__testmultiplegenomes.RAST.CDS.5500

129. fumarate reductase, EC 1.3.99.1
   Fumarate + 2-Demethylmenaquinol 8 <-> Succinate + 2-Demethylmenaquinone 8  (cytosol)
   Genes: Aliivibrio_finisterrensis_MAG_02__testmultiplegenomes.RAST.CDS.1919 and Aliivibrio_finisterrensis_MAG_02__testmultiplegenomes.RAST.CDS.2011 and Aliivibrio_finisterrensis_MAG_02__testmultiplegenomes.RAST.CDS.2010 and Aliivibrio_finisterrensis_MAG_02__testmultiplegenomes.RAST.CDS.1918

130. quinone reductase, EC 1.6.5.2, 1.6.5.3
   H+ + NADH + 2-Demethylmenaquinone 8 -> NAD+ + 2-Demethylmenaquinol 8  (cytosol)
   Genes: Aliivibrio_finisterrensis_MAG_02__testmultiplegenomes.RAST.CDS.4230 or Aliivibrio_finisterrensis_MAG_02__testmultiplegenomes.RAST.CDS.3670 or Aliivibrio_finisterrensis_MAG_02__testmultiplegenomes.RAST.CDS.5419 or Aliivibrio_finisterrensis_MAG_02__testmultiplegenomes.RAST.CDS.1366

131. protoporphyrinogen oxidase anaerobic, EC 1.3.3.4
   3 Fumarate + Protoporphyrinogen IX <-> Protoporphyrin + 3 Succinate  (cytosol)
   Genes: Aliivibrio_finisterrensis_MAG_02__testmultiplegenomes.RAST.CDS.2168

132. Glycerophosphodiester phosphodiesterase Glycerophosphoserine, EC 3.1.4.46
   H2O + Glycerophosphoserine <-> H+ + L-Serine + Glycerol 3-phosphate  (cytosol)
   Genes: Aliivibrio_finisterrensis_MAG_02__testmultiplegenomes.RAST.CDS.2638

133. Lysophospholipase L1 2 acylglycerophosphotidate n C14 0 periplasm, EC 3.1.1.5
   H2O + 1-tetradecanoyl-sn-glycerol 3-phosphate <-> H+ + Glycerol 3-phosphate + Tetradecanoate (n-C14:0)  (cytosol)
   Genes: Aliivibrio_finisterrensis_MAG_02__testmultiplegenomes.RAST.CDS.2967 or Aliivibrio_finisterrensis_MAG_02__testmultiplegenomes.RAST.CDS.3904

134. Lysophospholipase L2 2 acylglycerophosphotidate n C14 0, EC 3.1.1.5
   H2O + 2-tetradecanoyl-sn-glycerol 3-phosphate <-> 2 H+ + Glycerol 3-phosphate + Tetradecanoate (n-C14:0)  (cytosol)
   Genes: Aliivibrio_finisterrensis_MAG_02__testmultiplegenomes.RAST.CDS.2967 or Aliivibrio_finisterrensis_MAG_02__testmultiplegenomes.RAST.CDS.3904

135. Lysophospholipase L2 2 acylglycerophosphotidate n C16 0, EC 3.1.1.5
   H2O + 2-hexadecanoyl-sn-glycerol 3-phosphate <-> 2 H+ + Glycerol 3-phosphate + Hexadecanoate (n-C16:0)  (cytosol)
   Genes: Aliivibrio_finisterrensis_MAG_02__testmultiplegenomes.RAST.CDS.2967 or Aliivibrio_finisterrensis_MAG_02__testmultiplegenomes.RAST.CDS.3904

136. Lysophospholipase L2 2 acylglycerophosphotidate n C16 1, EC 3.1.1.5
   H2O + 2-hexadec-9-enoyl-sn-glycerol 3-phosphate <-> 2 H+ + Glycerol 3-phosphate + Hexadecenoate (n-C16:1)  (cytosol)
   Genes: Aliivibrio_finisterrensis_MAG_02__testmultiplegenomes.RAST.CDS.2967 or Aliivibrio_finisterrensis_MAG_02__testmultiplegenomes.RAST.CDS.3904

137. Lysophospholipase L2 2 acylglycerophosphotidate n C18 0, EC 3.1.1.5
   H2O + 2-octadecanoyl-sn-glycerol 3-phosphate <-> 2 H+ + Glycerol 3-phosphate + Octadecanoate (n-C18:0)  (cytosol)
   Genes: Aliivibrio_finisterrensis_MAG_02__testmultiplegenomes.RAST.CDS.2967 or Aliivibrio_finisterrensis_MAG_02__testmultiplegenomes.RAST.CDS.3904

138. Lysophospholipase L2 2 acylglycerophosphotidate n C18 1, EC 3.1.1.5
   H2O + 2-octadec-11-enoyl-sn-glycerol 3-phosphate <-> 2 H+ + Glycerol 3-phosphate + Octadecenoate (n-C18:1)  (cytosol)
   Genes: Aliivibrio_finisterrensis_MAG_02__testmultiplegenomes.RAST.CDS.2967 or Aliivibrio_finisterrensis_MAG_02__testmultiplegenomes.RAST.CDS.3904

139. Phosphatidylglycerol synthase n C12 0, EC 2.7.8.5
   Glycerol 3-phosphate + CDP-1,2-didodecanoylglycerol <-> CMP + Phosphatidylglycerophosphate (didodecanoyl, n-C12:0)  (cytosol)
   Genes: Aliivibrio_finisterrensis_MAG_02__testmultiplegenomes.RAST.CDS.4962

140. phosphatidylglycerol phosphate phosphatase periplasm n C14 0, EC 3.1.3.27
   H2O + Phosphatidylglycerophosphate (didodecanoyl, n-C12:0) -> H+ + Phosphate + Phosphatidylglycerol (didodecanoyl, n-C12:0)  (cytosol)
   Genes: Aliivibrio_finisterrensis_MAG_02__testmultiplegenomes.RAST.CDS.3490 or Aliivibrio_finisterrensis_MAG_02__testmultiplegenomes.RAST.CDS.3526

141. Phosphatidylglycerol synthase n C14 0, EC 2.7.8.5
   Glycerol 3-phosphate + CDP-1,2-ditetradecanoylglycerol <-> CMP + Phosphatidylglycerophosphate (ditetradecanoyl, n-C14:0)  (cytosol)
   Genes: Aliivibrio_finisterrensis_MAG_02__testmultiplegenomes.RAST.CDS.4962

142. phosphatidylglycerol phosphate phosphatase periplasm n C14 0, EC 3.1.3.27
   H2O + Phosphatidylglycerophosphate (ditetradecanoyl, n-C14:0) -> H+ + Phosphate + Phosphatidylglycerol (ditetradecanoyl, n-C14:0)  (cytosol)
   Genes: Aliivibrio_finisterrensis_MAG_02__testmultiplegenomes.RAST.CDS.3490 or Aliivibrio_finisterrensis_MAG_02__testmultiplegenomes.RAST.CDS.3526

143. Phosphatidylglycerol synthase n C14 1, EC 2.7.8.5
   Glycerol 3-phosphate + CDP-1,2-ditetradec-7-enoylglycerol <-> CMP + Phosphatidylglycerophosphate (ditetradec-7-enoyl, n-C14:1)  (cytosol)
   Genes: Aliivibrio_finisterrensis_MAG_02__testmultiplegenomes.RAST.CDS.4962

144. phosphatidylglycerol phosphate phosphatase periplasm n C14 1, EC 3.1.3.27
   H2O + Phosphatidylglycerophosphate (ditetradec-7-enoyl, n-C14:1) -> H+ + Phosphate + Phosphatidylglycerol (ditetradec-7-enoyl, n-C14:1)  (cytosol)
   Genes: Aliivibrio_finisterrensis_MAG_02__testmultiplegenomes.RAST.CDS.3490 or Aliivibrio_finisterrensis_MAG_02__testmultiplegenomes.RAST.CDS.3526

145. Phosphatidylglycerol synthase n C16 0, EC 2.7.8.5
   Glycerol 3-phosphate + CDP-1,2-dihexadecanoylglycerol <-> CMP + Phosphatidylglycerophosphate (dihexadecanoyl, n-C16:0)  (cytosol)
   Genes: Aliivibrio_finisterrensis_MAG_02__testmultiplegenomes.RAST.CDS.4962

146. phosphatidylglycerol phosphate phosphatase periplasm n C16 0, EC 3.1.3.27
   H2O + Phosphatidylglycerophosphate (dihexadecanoyl, n-C16:0) -> H+ + Phosphate + Phosphatidylglycerol (dihexadecanoyl, n-C16:0)  (cytosol)
   Genes: Aliivibrio_finisterrensis_MAG_02__testmultiplegenomes.RAST.CDS.3490 or Aliivibrio_finisterrensis_MAG_02__testmultiplegenomes.RAST.CDS.3526

147. apolipoprotein N acyltransferase phosphatidylglycerol periplasm
   Phosphatidylglycerol (dihexadecanoyl, n-C16:0) + alipp <-> H+ + 2-Acyl-sn-glycero-3-phosphoglycerol (n-C16:0) + lipp  (cytosol)
   Genes: Aliivibrio_finisterrensis_MAG_02__testmultiplegenomes.RAST.CDS.3134

148. 2 acyl glycerophospho glycerol acyltransferase n C16 0, EC 2.3.1.40
   ATP + Hexadecanoate (n-C16:0) + 2-Acyl-sn-glycero-3-phosphoglycerol (n-C16:0) -> H+ + Diphosphate + AMP + Phosphatidylglycerol (dihexadecanoyl, n-C16:0)  (cytosol)
   Genes: Aliivibrio_finisterrensis_MAG_02__testmultiplegenomes.RAST.CDS.3099

149. Lysophospholipase L2 2 acylglycerophosphoglycerol n C16 0, EC 3.1.1.5
   H2O + 2-Acyl-sn-glycero-3-phosphoglycerol (n-C16:0) <-> H+ + Hexadecanoate (n-C16:0) + Glycerophosphoglycerol  (cytosol)
   Genes: Aliivibrio_finisterrensis_MAG_02__testmultiplegenomes.RAST.CDS.2967 or Aliivibrio_finisterrensis_MAG_02__testmultiplegenomes.RAST.CDS.3904

150. Lysophospholipase L1 2 acylglycerophosphoglycerol n C14 0 periplasm, EC 3.1.1.5
   H2O + 1-Acyl-sn-glycero-3-phosphoglycerol (n-C14:0) <-> H+ + Tetradecanoate (n-C14:0) + Glycerophosphoglycerol  (cytosol)
   Genes: Aliivibrio_finisterrensis_MAG_02__testmultiplegenomes.RAST.CDS.2967 or Aliivibrio_finisterrensis_MAG_02__testmultiplegenomes.RAST.CDS.3904

151. Lysophospholipase L1 2 acylglycerophosphoglycerol n C14 1 periplasm, EC 3.1.1.5
   H2O + 1-Acyl-sn-glycero-3-phosphoglycerol (n-C14:1) <-> H+ + Tetradecenoate (n-C14:1) + Glycerophosphoglycerol  (cytosol)
   Genes: Aliivibrio_finisterrensis_MAG_02__testmultiplegenomes.RAST.CDS.2967 or Aliivibrio_finisterrensis_MAG_02__testmultiplegenomes.RAST.CDS.3904

152. Lysophospholipase L1 2 acylglycerophosphoglycerol n C16 0 periplasm, EC 3.1.1.5
   H2O + 1-Acyl-sn-glycero-3-phosphoglycerol (n-C16:0) <-> H+ + Hexadecanoate (n-C16:0) + Glycerophosphoglycerol  (cytosol)
   Genes: Aliivibrio_finisterrensis_MAG_02__testmultiplegenomes.RAST.CDS.2967 or Aliivibrio_finisterrensis_MAG_02__testmultiplegenomes.RAST.CDS.3904

153. Lysophospholipase L1 2 acylglycerophosphoglycerol n C16 1 periplasm, EC 3.1.1.5
   H2O + 1-Acyl-sn-glycero-3-phosphoglycerol (n-C16:1) <-> H+ + Hexadecenoate (n-C16:1) + Glycerophosphoglycerol  (cytosol)
   Genes: Aliivibrio_finisterrensis_MAG_02__testmultiplegenomes.RAST.CDS.2967 or Aliivibrio_finisterrensis_MAG_02__testmultiplegenomes.RAST.CDS.3904

154. Lysophospholipase L1 2 acylglycerophosphoglycerol n C18 0 periplasm, EC 3.1.1.5
   H2O + 1-Acyl-sn-glycero-3-phosphoglycerol (n-C18:0) <-> H+ + Octadecanoate (n-C18:0) + Glycerophosphoglycerol  (cytosol)
   Genes: Aliivibrio_finisterrensis_MAG_02__testmultiplegenomes.RAST.CDS.2967 or Aliivibrio_finisterrensis_MAG_02__testmultiplegenomes.RAST.CDS.3904

155. Lysophospholipase L1 2 acylglycerophosphoglycerol n C18 1 periplasm, EC 3.1.1.5
   H2O + 1-Acyl-sn-glycero-3-phosphoglycerol (n-C18:1) <-> H+ + Octadecenoate (n-C18:1) + Glycerophosphoglycerol  (cytosol)
   Genes: Aliivibrio_finisterrensis_MAG_02__testmultiplegenomes.RAST.CDS.2967 or Aliivibrio_finisterrensis_MAG_02__testmultiplegenomes.RAST.CDS.3904

156. Lysophospholipase L2 2 acylglycerophosphoglycerol n C14 0, EC 3.1.1.5
   H2O + 2-Acyl-sn-glycero-3-phosphoglycerol (n-C14:0) <-> H+ + Tetradecanoate (n-C14:0) + Glycerophosphoglycerol  (cytosol)
   Genes: Aliivibrio_finisterrensis_MAG_02__testmultiplegenomes.RAST.CDS.2967 or Aliivibrio_finisterrensis_MAG_02__testmultiplegenomes.RAST.CDS.3904

157. Lysophospholipase L2 2 acylglycerophosphoglycerol n C16 1, EC 3.1.1.5
   H2O + 2-Acyl-sn-glycero-3-phosphoglycerol (n-C16:1) <-> H+ + Hexadecenoate (n-C16:1) + Glycerophosphoglycerol  (cytosol)
   Genes: Aliivibrio_finisterrensis_MAG_02__testmultiplegenomes.RAST.CDS.2967 or Aliivibrio_finisterrensis_MAG_02__testmultiplegenomes.RAST.CDS.3904

158. Lysophospholipase L2 2 acylglycerophosphoglycerol n C18 0, EC 3.1.1.5
   H2O + 2-Acyl-sn-glycero-3-phosphoglycerol (n-C18:0) <-> H+ + Octadecanoate (n-C18:0) + Glycerophosphoglycerol  (cytosol)
   Genes: Aliivibrio_finisterrensis_MAG_02__testmultiplegenomes.RAST.CDS.2967 or Aliivibrio_finisterrensis_MAG_02__testmultiplegenomes.RAST.CDS.3904

159. Lysophospholipase L2 2 acylglycerophosphoglycerol n C18 1, EC 3.1.1.5
   H2O + 2-Acyl-sn-glycero-3-phosphoglycerol (n-C18:1) <-> H+ + Octadecenoate (n-C18:1) + Glycerophosphoglycerol  (cytosol)
   Genes: Aliivibrio_finisterrensis_MAG_02__testmultiplegenomes.RAST.CDS.2967 or Aliivibrio_finisterrensis_MAG_02__testmultiplegenomes.RAST.CDS.3904

160. 2 acyl glycerophospho ethanolamine acyltransferase n C18 1, EC 2.3.1.40
   ATP + Octadecenoate (n-C18:1) + 2-Acyl-sn-glycero-3-phosphoethanolamine (n-C18:1) -> H+ + Diphosphate + AMP + Phosphatidylethanolamine (dioctadec-11-enoyl, n-C18:1)  (cytosol)
   Genes: Aliivibrio_finisterrensis_MAG_02__testmultiplegenomes.RAST.CDS.3099

161. 2 acyl glycerophospho glycerol acyltransferase n C18 1, EC 2.3.1.40
   ATP + Octadecenoate (n-C18:1) + 2-Acyl-sn-glycero-3-phosphoglycerol (n-C18:1) -> H+ + Diphosphate + AMP + Phosphatidylglycerol (dioctadec-11-enoyl, n-C18:1)  (cytosol)
   Genes: Aliivibrio_finisterrensis_MAG_02__testmultiplegenomes.RAST.CDS.3099

162. Lysophospholipase L2 2 acylglycerophosphoethanolamine n C18 1, EC 3.1.1.5
   H2O + 2-Acyl-sn-glycero-3-phosphoethanolamine (n-C18:1) <-> H+ + Sn-Glycero-3-phosphoethanolamine + Octadecenoate (n-C18:1)  (cytosol)
   Genes: Aliivibrio_finisterrensis_MAG_02__testmultiplegenomes.RAST.CDS.2967 or Aliivibrio_finisterrensis_MAG_02__testmultiplegenomes.RAST.CDS.3904

163. Lysophospholipase L1 2 acylglycerophosphoethanolamine n C14 0 periplasm, EC 3.1.1.5
   H2O + 1-Acyl-sn-glycero-3-phosphoethanolamine (n-C14:0) <-> H+ + Sn-Glycero-3-phosphoethanolamine + Tetradecanoate (n-C14:0)  (cytosol)
   Genes: Aliivibrio_finisterrensis_MAG_02__testmultiplegenomes.RAST.CDS.2967 or Aliivibrio_finisterrensis_MAG_02__testmultiplegenomes.RAST.CDS.3904

164. Lysophospholipase L1 2 acylglycerophosphoethanolamine n C14 1 periplasm, EC 3.1.1.5
   H2O + 1-Acyl-sn-glycero-3-phosphoethanolamine (n-C14:1) <-> H+ + Sn-Glycero-3-phosphoethanolamine + Tetradecenoate (n-C14:1)  (cytosol)
   Genes: Aliivibrio_finisterrensis_MAG_02__testmultiplegenomes.RAST.CDS.2967 or Aliivibrio_finisterrensis_MAG_02__testmultiplegenomes.RAST.CDS.3904

165. Lysophospholipase L1 2 acylglycerophosphoethanolamine n C16 0 periplasm, EC 3.1.1.5
   H2O + 1-Acyl-sn-glycero-3-phosphoethanolamine (n-C16:0) <-> H+ + Hexadecanoate (n-C16:0) + Sn-Glycero-3-phosphoethanolamine  (cytosol)
   Genes: Aliivibrio_finisterrensis_MAG_02__testmultiplegenomes.RAST.CDS.2967 or Aliivibrio_finisterrensis_MAG_02__testmultiplegenomes.RAST.CDS.3904

166. Lysophospholipase L1 2 acylglycerophosphoethanolamine n C16 1 periplasm, EC 3.1.1.5
   H2O + 1-Acyl-sn-glycero-3-phosphoethanolamine (n-C16:1) <-> H+ + Sn-Glycero-3-phosphoethanolamine + Hexadecenoate (n-C16:1)  (cytosol)
   Genes: Aliivibrio_finisterrensis_MAG_02__testmultiplegenomes.RAST.CDS.2967 or Aliivibrio_finisterrensis_MAG_02__testmultiplegenomes.RAST.CDS.3904

167. Lysophospholipase L2 2 acylglycerophosphoethanolamine n C14 0, EC 3.1.1.5
   H2O + 2-Acyl-sn-glycero-3-phosphoethanolamine (n-C14:0) <-> H+ + Sn-Glycero-3-phosphoethanolamine + Tetradecanoate (n-C14:0)  (cytosol)
   Genes: Aliivibrio_finisterrensis_MAG_02__testmultiplegenomes.RAST.CDS.2967 or Aliivibrio_finisterrensis_MAG_02__testmultiplegenomes.RAST.CDS.3904

168. Lysophospholipase L2 2 acylglycerophosphoethanolamine n C16 0, EC 3.1.1.5
   H2O + 2-Acyl-sn-glycero-3-phosphoethanolamine (n-C16:0) <-> H+ + Hexadecanoate (n-C16:0) + Sn-Glycero-3-phosphoethanolamine  (cytosol)
   Genes: Aliivibrio_finisterrensis_MAG_02__testmultiplegenomes.RAST.CDS.2967 or Aliivibrio_finisterrensis_MAG_02__testmultiplegenomes.RAST.CDS.3904

169. Lysophospholipase L2 2 acylglycerophosphoethanolamine n C16 1, EC 3.1.1.5
   H2O + 2-Acyl-sn-glycero-3-phosphoethanolamine (n-C16:1) <-> H+ + Sn-Glycero-3-phosphoethanolamine + Hexadecenoate (n-C16:1)  (cytosol)
   Genes: Aliivibrio_finisterrensis_MAG_02__testmultiplegenomes.RAST.CDS.2967 or Aliivibrio_finisterrensis_MAG_02__testmultiplegenomes.RAST.CDS.3904

170. Lysophospholipase L2 2 acylglycerophosphoethanolamine n C18 0, EC 3.1.1.5
   H2O + 2-Acyl-sn-glycero-3-phosphoethanolamine (n-C18:0) <-> H+ + Sn-Glycero-3-phosphoethanolamine + Octadecanoate (n-C18:0)  (cytosol)
   Genes: Aliivibrio_finisterrensis_MAG_02__testmultiplegenomes.RAST.CDS.2967 or Aliivibrio_finisterrensis_MAG_02__testmultiplegenomes.RAST.CDS.3904

171. 2 acyl glycerophospho ethanolamine acyltransferase n C18 0, EC 2.3.1.40
   ATP + Octadecanoate (n-C18:0) + 2-Acyl-sn-glycero-3-phosphoethanolamine (n-C18:0) -> H+ + Diphosphate + AMP + Phosphatidylethanolamine (dioctadecanoyl, n-C18:0)  (cytosol)
   Genes: Aliivibrio_finisterrensis_MAG_02__testmultiplegenomes.RAST.CDS.3099

172. 2 acyl glycerophospho glycerol acyltransferase n C18 0, EC 2.3.1.40
   ATP + Octadecanoate (n-C18:0) + 2-Acyl-sn-glycero-3-phosphoglycerol (n-C18:0) -> H+ + Diphosphate + AMP + Phosphatidylglycerol (dioctadecanoyl, n-C18:0)  (cytosol)
   Genes: Aliivibrio_finisterrensis_MAG_02__testmultiplegenomes.RAST.CDS.3099

173. stearoyl cardiolipin synthase
   2 Phosphatidylglycerol (dioctadecanoyl, n-C18:0) -> Glycerol + Cardiolipin (tetraoctadecanoyl, n-C18:0)  (cytosol)
   Genes: unknown gene

174. Phospholipase A1 phosphatidate n C18 0 periplasm, EC 3.1.1.32
   H2O + 1,2-dioctadecanoyl-sn-glycerol 3-phosphate <-> H+ + Octadecanoate (n-C18:0) + 2-octadecanoyl-sn-glycerol 3-phosphate  (cytosol)
   Genes: Aliivibrio_finisterrensis_MAG_02__testmultiplegenomes.RAST.CDS.829

175. 2 acyl glycerophospho glycerol acyltransferase n C16 1, EC 2.3.1.40
   ATP + Hexadecenoate (n-C16:1) + 2-Acyl-sn-glycero-3-phosphoglycerol (n-C16:1) -> H+ + Diphosphate + AMP + Phosphatidylglycerol (dihexadec-9-enoyl, n-C16:1)  (cytosol)
   Genes: Aliivibrio_finisterrensis_MAG_02__testmultiplegenomes.RAST.CDS.3099

176. fatty acid CoA ligase hexadecenoate peroxisomal
   ATP + CoA + Hexadecenoate (n-C16:1) -> Diphosphate + AMP + Hexadecenoyl-CoA (n-C16:1CoA)  (cytosol)
   Genes: Aliivibrio_finisterrensis_MAG_02__testmultiplegenomes.RAST.CDS.5079 or Aliivibrio_finisterrensis_MAG_02__testmultiplegenomes.RAST.CDS.1427 or Aliivibrio_finisterrensis_MAG_02__testmultiplegenomes.RAST.CDS.2357 or Aliivibrio_finisterrensis_MAG_02__testmultiplegenomes.RAST.CDS.5348 or Aliivibrio_finisterrensis_MAG_02__testmultiplegenomes.RAST.CDS.2962 or Aliivibrio_finisterrensis_MAG_02__testmultiplegenomes.RAST.CDS.5071

177. 2 acyl glycerophospho ethanolamine acyltransferase n C16 0, EC 2.3.1.40
   ATP + Hexadecanoate (n-C16:0) + 2-Acyl-sn-glycero-3-phosphoethanolamine (n-C16:0) -> H+ + Diphosphate + AMP + Phosphatidylethanolamine (dihexadecanoyl, n-C16:0)  (cytosol)
   Genes: Aliivibrio_finisterrensis_MAG_02__testmultiplegenomes.RAST.CDS.3099

178. apolipoprotein N acyltransferase phosphatidylethanolamine periplasm
   Phosphatidylethanolamine (dihexadecanoyl, n-C16:0) + alipp <-> H+ + 2-Acyl-sn-glycero-3-phosphoethanolamine (n-C16:0) + lipp  (cytosol)
   Genes: Aliivibrio_finisterrensis_MAG_02__testmultiplegenomes.RAST.CDS.3134

179. 2 acyl glycerophospho ethanolamine acyltransferase n C14 1, EC 2.3.1.40
   ATP + Tetradecenoate (n-C14:1) + 2-Acyl-sn-glycero-3-phosphoethanolamine (n-C14:1) -> H+ + Diphosphate + AMP + Phosphatidylethanolamine (ditetradec-7-enoyl, n-C14:1)  (cytosol)
   Genes: Aliivibrio_finisterrensis_MAG_02__testmultiplegenomes.RAST.CDS.3099

180. fatty acid CoA ligase octadecenoate
   ATP + CoA + Octadecenoate (n-C18:1) -> Diphosphate + AMP + Octadecenoyl-CoA (n-C18:1CoA)  (cytosol)
   Genes: Aliivibrio_finisterrensis_MAG_02__testmultiplegenomes.RAST.CDS.5348 or Aliivibrio_finisterrensis_MAG_02__testmultiplegenomes.RAST.CDS.5079 or Aliivibrio_finisterrensis_MAG_02__testmultiplegenomes.RAST.CDS.1427 or Aliivibrio_finisterrensis_MAG_02__testmultiplegenomes.RAST.CDS.2357 or Aliivibrio_finisterrensis_MAG_02__testmultiplegenomes.RAST.CDS.2962 or Aliivibrio_finisterrensis_MAG_02__testmultiplegenomes.RAST.CDS.5071

181. Phosphatidylglycerol synthase n C16 1, EC 2.7.8.5
   Glycerol 3-phosphate + CDP-1,2-dihexadec-9-enoylglycerol <-> CMP + Phosphatidylglycerophosphate (dihexadec-9-enoyl, n-C16:1)  (cytosol)
   Genes: Aliivibrio_finisterrensis_MAG_02__testmultiplegenomes.RAST.CDS.4962

182. phosphatidylglycerol phosphate phosphatase periplasm n C16 1, EC 3.1.3.27
   H2O + Phosphatidylglycerophosphate (dihexadec-9-enoyl, n-C16:1) -> H+ + Phosphate + Phosphatidylglycerol (dihexadec-9-enoyl, n-C16:1)  (cytosol)
   Genes: Aliivibrio_finisterrensis_MAG_02__testmultiplegenomes.RAST.CDS.3490 or Aliivibrio_finisterrensis_MAG_02__testmultiplegenomes.RAST.CDS.3526

183. Phosphatidylglycerol synthase n C18 0, EC 2.7.8.5
   Glycerol 3-phosphate + CDP-1,2-dioctadecanoylglycerol <-> CMP + Phosphatidylglycerophosphate (dioctadecanoyl, n-C18:0)  (cytosol)
   Genes: Aliivibrio_finisterrensis_MAG_02__testmultiplegenomes.RAST.CDS.4962

184. phosphatidylglycerol phosphate phosphatase periplasm n C18 0, EC 3.1.3.27
   H2O + Phosphatidylglycerophosphate (dioctadecanoyl, n-C18:0) -> H+ + Phosphate + Phosphatidylglycerol (dioctadecanoyl, n-C18:0)  (cytosol)
   Genes: Aliivibrio_finisterrensis_MAG_02__testmultiplegenomes.RAST.CDS.3490 or Aliivibrio_finisterrensis_MAG_02__testmultiplegenomes.RAST.CDS.3526

185. glycerol 3 phosphate acyl coa acyltransferase 16 0, EC 2.3.1.15
   H+ + Glycerol 3-phosphate + Palmitoyl-CoA (n-C16:0CoA) -> CoA + 1-hexadecanoyl-sn-glycerol 3-phosphate  (cytosol)
   Genes: Aliivibrio_finisterrensis_MAG_02__testmultiplegenomes.RAST.CDS.4471

186. myristoyl glycerol 3 phosphate O acyltransferase, EC 2.3.1.15
   Glycerol 3-phosphate + Tetradecanoyl-CoA (n-C14:0CoA) -> CoA + 1-tetradecanoyl-sn-glycerol 3-phosphate  (cytosol)
   Genes: Aliivibrio_finisterrensis_MAG_02__testmultiplegenomes.RAST.CDS.4471

187. isoheptadecanoyl CDPdiacylglycerol sn glycerol 3 phosphate 3 phosphatidyltransferase, EC 2.7.8.5
   Glycerol 3-phosphate + cdpdihpdecg <-> CMP + pgpi17  (cytosol)
   Genes: Aliivibrio_finisterrensis_MAG_02__testmultiplegenomes.RAST.CDS.4962

188. isoheptadecanoyl Phosphatidylglycerophosphate phosphohydrolase, EC 3.1.3.27
   H2O + pgpi17 -> H+ + Phosphate + pgi17  (cytosol)
   Genes: Aliivibrio_finisterrensis_MAG_02__testmultiplegenomes.RAST.CDS.3490 or Aliivibrio_finisterrensis_MAG_02__testmultiplegenomes.RAST.CDS.3526

189. anteisoheptadecanoyl CDPdiacylglycerol sn glycerol 3 phosphate 3 phosphatidyltransferase, EC 2.7.8.5
   Glycerol 3-phosphate + cdpdaihpdecg <-> CMP + pgpai17  (cytosol)
   Genes: Aliivibrio_finisterrensis_MAG_02__testmultiplegenomes.RAST.CDS.4962

190. anteisoheptadecanoyl Phosphatidylglycerophosphate phosphohydrolase, EC 3.1.3.27
   H2O + pgpai17 -> H+ + Phosphate + pgai17  (cytosol)
   Genes: Aliivibrio_finisterrensis_MAG_02__testmultiplegenomes.RAST.CDS.3490 or Aliivibrio_finisterrensis_MAG_02__testmultiplegenomes.RAST.CDS.3526

191. isotetradecanoyl CDPdiacylglycerol sn glycerol 3 phosphate 3 phosphatidyltransferase, EC 2.7.8.5
   Glycerol 3-phosphate + cdpditdecg <-> CMP + pgpi14  (cytosol)
   Genes: Aliivibrio_finisterrensis_MAG_02__testmultiplegenomes.RAST.CDS.4962

192. isotetradecanoyl Phosphatidylglycerophosphate phosphohydrolase, EC 3.1.3.27
   H2O + pgpi14 -> H+ + Phosphate + pgi14  (cytosol)
   Genes: Aliivibrio_finisterrensis_MAG_02__testmultiplegenomes.RAST.CDS.3490 or Aliivibrio_finisterrensis_MAG_02__testmultiplegenomes.RAST.CDS.3526

193. isopentadecanoyl CDPdiacylglycerol sn glycerol 3 phosphate 3 phosphatidyltransferase, EC 2.7.8.5
   Glycerol 3-phosphate + cdpdipdecg <-> CMP + pgpi15  (cytosol)
   Genes: Aliivibrio_finisterrensis_MAG_02__testmultiplegenomes.RAST.CDS.4962

194. isopentadecanoyl Phosphatidylglycerophosphate phosphohydrolase, EC 3.1.3.27
   H2O + pgpi15 -> H+ + Phosphate + pgi15  (cytosol)
   Genes: Aliivibrio_finisterrensis_MAG_02__testmultiplegenomes.RAST.CDS.3490 or Aliivibrio_finisterrensis_MAG_02__testmultiplegenomes.RAST.CDS.3526

195. anteisopentadecanoyl CDPdiacylglycerol sn glycerol 3 phosphate 3 phosphatidyltransferase, EC 2.7.8.5
   Glycerol 3-phosphate + cdpdaipdecg <-> CMP + pgpai15  (cytosol)
   Genes: Aliivibrio_finisterrensis_MAG_02__testmultiplegenomes.RAST.CDS.4962

196. anteisopentadecanoyl Phosphatidylglycerophosphate phosphohydrolase, EC 3.1.3.27
   H2O + pgpai15 -> H+ + Phosphate + pgai15  (cytosol)
   Genes: Aliivibrio_finisterrensis_MAG_02__testmultiplegenomes.RAST.CDS.3490 or Aliivibrio_finisterrensis_MAG_02__testmultiplegenomes.RAST.CDS.3526

197. isohexadecanoyl CDPdiacylglycerol sn glycerol 3 phosphate 3 phosphatidyltransferase, EC 2.7.8.5
   Glycerol 3-phosphate + cdpdihdecg <-> CMP + pgpi16  (cytosol)
   Genes: Aliivibrio_finisterrensis_MAG_02__testmultiplegenomes.RAST.CDS.4962

198. isohexadecanoyl Phosphatidylglycerophosphate phosphohydrolase, EC 3.1.3.27
   H2O + pgpi16 -> H+ + Phosphate + pgi16  (cytosol)
   Genes: Aliivibrio_finisterrensis_MAG_02__testmultiplegenomes.RAST.CDS.3490 or Aliivibrio_finisterrensis_MAG_02__testmultiplegenomes.RAST.CDS.3526

199. Phosphatidylserine syntase n C12 0, EC 2.7.8.8
   L-Serine + CDP-1,2-didodecanoylglycerol -> 2 H+ + CMP + Phosphatidylserine (didodecanoyl, n-C12:0)  (cytosol)
   Genes: Aliivibrio_finisterrensis_MAG_02__testmultiplegenomes.RAST.CDS.3149

200. Phosphatidylserine decarboxylase n C12 0, EC 4.1.1.65
   2 H+ + Phosphatidylserine (didodecanoyl, n-C12:0) -> CO2 + Phosphatidylethanolamine (didodecanoyl, n-C12:0)  (cytosol)
   Genes: Aliivibrio_finisterrensis_MAG_02__testmultiplegenomes.RAST.CDS.1026 or Aliivibrio_finisterrensis_MAG_02__testmultiplegenomes.RAST.CDS.1924

201. Phosphatidylserine syntase n C14 0, EC 2.7.8.8
   L-Serine + CDP-1,2-ditetradecanoylglycerol -> 2 H+ + CMP + Phosphatidylserine (ditetradecanoyl, n-C14:0)  (cytosol)
   Genes: Aliivibrio_finisterrensis_MAG_02__testmultiplegenomes.RAST.CDS.3149

202. Phosphatidylserine decarboxylase n C14 0, EC 4.1.1.65
   2 H+ + Phosphatidylserine (ditetradecanoyl, n-C14:0) -> CO2 + Phosphatidylethanolamine (ditetradecanoyl, n-C14:0)  (cytosol)
   Genes: Aliivibrio_finisterrensis_MAG_02__testmultiplegenomes.RAST.CDS.1026 or Aliivibrio_finisterrensis_MAG_02__testmultiplegenomes.RAST.CDS.1924

203. Phosphatidylserine syntase n C14 1, EC 2.7.8.8
   L-Serine + CDP-1,2-ditetradec-7-enoylglycerol -> 2 H+ + CMP + Phosphatidylserine (ditetradec-7-enoyl, n-C14:1)  (cytosol)
   Genes: Aliivibrio_finisterrensis_MAG_02__testmultiplegenomes.RAST.CDS.3149

204. Phosphatidylserine decarboxylase n C14 1, EC 4.1.1.65
   2 H+ + Phosphatidylserine (ditetradec-7-enoyl, n-C14:1) -> CO2 + Phosphatidylethanolamine (ditetradec-7-enoyl, n-C14:1)  (cytosol)
   Genes: Aliivibrio_finisterrensis_MAG_02__testmultiplegenomes.RAST.CDS.1026 or Aliivibrio_finisterrensis_MAG_02__testmultiplegenomes.RAST.CDS.1924

205. Phosphatidylserine syntase n C16 0, EC 2.7.8.8
   L-Serine + CDP-1,2-dihexadecanoylglycerol -> 2 H+ + CMP + Phosphatidylserine (dihexadecanoyl, n-C16:0)  (cytosol)
   Genes: Aliivibrio_finisterrensis_MAG_02__testmultiplegenomes.RAST.CDS.3149

206. Phosphatidylserine decarboxylase n C16 0, EC 4.1.1.65
   2 H+ + Phosphatidylserine (dihexadecanoyl, n-C16:0) -> CO2 + Phosphatidylethanolamine (dihexadecanoyl, n-C16:0)  (cytosol)
   Genes: Aliivibrio_finisterrensis_MAG_02__testmultiplegenomes.RAST.CDS.1924 or Aliivibrio_finisterrensis_MAG_02__testmultiplegenomes.RAST.CDS.1026